L-kynurenine degradation in Brevibacillus borstelensis AK1

Class: Amino-acid degradation. Proteins placed by automatic annotation (unreviewed entries).

Sub-pathway: L-alanine and anthranilate from L-kynurenine
Step 1 of 1: kynureninase (EC 3.7.1.3). Genes: kynU (I532_02475, M8DLA5)
  3-hydroxy-L-kynurenine + H2O = 3-hydroxyanthranilate + L-alanine + H(+) [RHEA:25143]
  L-kynurenine + H2O = anthranilate + L-alanine + H(+) [RHEA:16813]
